Glutathione metabolism in Tursiops truncatus

Class: Sulfur metabolism. Proteins placed by automatic annotation (unreviewed entries).

Member: glutathione gamma-glutamate hydrolase (EC 3.4.19.13); gamma-glutamyltransferase (EC 2.3.2.2). Genes: GGT1 (A0A6J3PTT7), GGT7 (A0A6J3Q069)
  glutathione + H2O = L-cysteinylglycine + L-glutamate [RHEA:28807]
  an S-substituted glutathione + H2O = an S-substituted L-cysteinylglycine + L-glutamate [RHEA:59468]
  an N-terminal (5-L-glutamyl)-[peptide] + an alpha-amino acid = 5-L-glutamyl amino acid + an N-terminal L-alpha-aminoacyl-[peptide] [RHEA:23904]
Member: glutathione gamma-glutamate hydrolase (EC 3.4.19.13); gamma-glutamyltransferase (EC 2.3.2.2). Genes: GGT1 (A0A6J3PTA1), GGT7 (A0A6J3Q038)
  an S-substituted glutathione + H2O = an S-substituted L-cysteinylglycine + L-glutamate [RHEA:59468]
  an N-terminal (5-L-glutamyl)-[peptide] + an alpha-amino acid = 5-L-glutamyl amino acid + an N-terminal L-alpha-aminoacyl-[peptide] [RHEA:23904]
  glutathione + H2O = L-cysteinylglycine + L-glutamate [RHEA:28807]
Member: glutathione gamma-glutamate hydrolase (EC 3.4.19.13); gamma-glutamyltransferase (EC 2.3.2.2). Genes: GGT7 (A0A6J3Q0R0)
  an S-substituted glutathione + H2O = an S-substituted L-cysteinylglycine + L-glutamate [RHEA:59468]
  glutathione + H2O = L-cysteinylglycine + L-glutamate [RHEA:28807]
  an N-terminal (5-L-glutamyl)-[peptide] + an alpha-amino acid = 5-L-glutamyl amino acid + an N-terminal L-alpha-aminoacyl-[peptide] [RHEA:23904]
